MapMan bin: Cell wall organisation > lignin > monolignol conjugation and polymerization
Species: Vanilla planifolia
Database: MapMan bin assignment (PLAZA 5.0)
Identifier: 21.6.2
Parent bin: Cell wall organisation > lignin
Child terms with annotated genes: Cell wall organisation > lignin > monolignol conjugation and polymerization > p-coumaroyl-CoA:monolignol transferase (PMT) (1); Cell wall organisation > lignin > monolignol conjugation and polymerization > lignin laccase (2); Cell wall organisation > lignin > monolignol conjugation and polymerization > lignin peroxidase (2)

Cell wall organisation > lignin > monolignol conjugation and polymerization > p-coumaroyl-CoA:monolignol transferase (PMT) (1):
- HPP92_026056

Cell wall organisation > lignin > monolignol conjugation and polymerization > lignin laccase (2):
- HPP92_012599
- HPP92_015507

Cell wall organisation > lignin > monolignol conjugation and polymerization > lignin peroxidase (2):
- HPP92_000277
- HPP92_023139
